Organism: Neonectria ditissima. Proteins placed by automatic annotation (unreviewed entries).

Sub-pathway: sulfite from sulfate
Step 1 of 3: sulfate adenylyltransferase (EC 2.7.7.4); adenylyl-sulfate kinase (EC 2.7.1.25). Genes: MET3 (AK830_g12224, A0A0P7B108)
  sulfate + ATP + H(+) = adenosine 5'-phosphosulfate + diphosphate [RHEA:18133]
  adenosine 5'-phosphosulfate + ATP = 3'-phosphoadenylyl sulfate + ADP + H(+) [RHEA:24152]
Step 2 of 3: adenylyl-sulfate kinase (EC 2.7.1.25). Genes: AK830_g6562 (A0A0P7BG25)
  adenosine 5'-phosphosulfate + ATP = 3'-phosphoadenylyl sulfate + ADP + H(+) [RHEA:24152]

Pathway: hydrogen sulfide biosynthesis (sulfur metabolism) in Neonectria ditissima.
